Organism: Pantherophis guttatus. Proteins placed by automatic annotation (unreviewed entries).

Member: hyaluronan synthase (EC 2.4.1.212). Genes: HAS2 (A0A6P9CFW1)
  [hyaluronan](n) + UDP-N-acetyl-alpha-D-glucosamine = N-acetyl-beta-D-glucosaminyl-(1->4)-[hyaluronan](n) + UDP + H(+) [RHEA:20465]
  N-acetyl-beta-D-glucosaminyl-(1->4)-[hyaluronan](n) + UDP-alpha-D-glucuronate = [hyaluronan](n+1) + UDP + H(+) [RHEA:12528]

Pathway: hyaluronan biosynthesis (glycan biosynthesis) in Pantherophis guttatus.
